Phospholipid metabolism in Pandoraea communis

Class: Lipid metabolism. Proteins placed by automatic annotation (unreviewed entries).

Member: acyl phosphate:glycerol-3-phosphate acyltransferase (EC 2.3.1.275). Genes: plsY (PCO31111_01649, A0A5E4TW22)
  an acyl phosphate + sn-glycerol 3-phosphate = a 1-acyl-sn-glycero-3-phosphate + phosphate [RHEA:34075]
Member: phosphate acyltransferase (EC 2.3.1.274). Genes: plsX (PCO31111_04325, A0A5E4WH65)
  a fatty acyl-[ACP] + phosphate = an acyl phosphate + holo-[ACP] [RHEA:42292]
